Organism: Brassica napus
Source: MapMan bin assignment (PLAZA 5.0)

Genes assigned to this bin (2):
- A07p33070
- C06p39330

MapMan bin: Protein biosynthesis > ribosome biogenesis > large ribosomal subunit (LSU) > LSU processome > pre-60S ribosomal subunit nuclear export > export factor (NMD3)
Identifier: 17.1.2.2.2.5
Parent bin: Protein biosynthesis > ribosome biogenesis > large ribosomal subunit (LSU) > LSU processome > pre-60S ribosomal subunit nuclear export
